Organism: Alysiella filiformis DSM 16848. Proteins placed by automatic annotation (unreviewed entries).

Sub-pathway: prephenate from chorismate
Step 1 of 1: chorismate mutase (EC 5.4.99.5); prephenate dehydratase (EC 4.2.1.51). Genes: SAMN02746062_01551 (A0A286EE37)
  chorismate = prephenate [RHEA:13897]
  prephenate + H(+) = 3-phenylpyruvate + CO2 + H2O [RHEA:21648]

Pathway: prephenate biosynthesis (metabolic intermediate biosynthesis) in Alysiella filiformis DSM 16848.
